Organism: Canis lupus familiaris
Source: TargetScanHuman 8.0
Method: default predictions from seed matches in 3' UTRs; a lower score predicts stronger repression; sites lie in this species' sequence aligned to the human 3' UTR, and genes are matched by the human symbol

Cumulative weighted context++ score -0.4 or lower (75):
- KCNQ3 (potassium voltage-gated channel subfamily Q member 3)
- TMCC1 (transmembrane and coiled-coil domain family 1)
- PDCD10 (programmed cell death 10)
- RFX7 (regulatory factor X7)
- HECTD2 (HECT domain E3 ubiquitin protein ligase 2)
- DCUN1D4 (defective in cullin neddylation 1 domain containing 4)
- GPR68 (G protein-coupled receptor 68)
- GABRA1 (gamma-aminobutyric acid type A receptor subunit alpha1)
- HMBOX1 (homeobox containing 1)
- TOX (thymocyte selection associated high mobility group box)
- CLVS2 (clavesin 2)
- PAIP2 (poly(A) binding protein interacting protein 2)
- CEP97 (centrosomal protein 97)
- AIDA (axin interactor, dorsalization associated)
- SRSF10 (serine and arginine rich splicing factor 10)
- ZFYVE16 (zinc finger FYVE-type containing 16)
- CDKN1B (cyclin dependent kinase inhibitor 1B)
- CCDC64
- CDKN1C (cyclin dependent kinase inhibitor 1C)
- SYT10 (synaptotagmin 10)
- FBXO3 (F-box protein 3)
- VWC2L (von Willebrand factor C domain containing 2 like)
- AC010336.1
- FRRS1L (ferric chelate reductase 1 like)
- PPP2R2A (protein phosphatase 2 regulatory subunit Balpha)
- CENPP (centromere protein P)
- TENT5A (terminal nucleotidyltransferase 5A)
- DCUN1D1 (defective in cullin neddylation 1 domain containing 1)
- ZFP36 (ZFP36 ring finger protein)
- DCAF12 (DDB1 and CUL4 associated factor 12)
- NTF3 (neurotrophin 3)
- TMSB15B
- PGAP1 (post-GPI attachment to proteins inositol deacylase 1)
- FNIP2 (folliculin interacting protein 2)
- PHACTR4 (phosphatase and actin regulator 4)
- VAPB (VAMP associated protein B and C)
- MEGF9 (multiple EGF like domains 9)
- SUN2 (Sad1 and UNC84 domain containing 2)
- PPP3R1 (protein phosphatase 3 regulatory subunit B, alpha)
- GNAI3 (G protein subunit alpha i3)
- C3orf70
- ATAD2B (ATPase family AAA domain containing 2B)
- PLCL2 (phospholipase C like 2)
- SESN3 (sestrin 3)
- IRF2 (interferon regulatory factor 2)
- PAIP1 (poly(A) binding protein interacting protein 1)
- IRX5 (iroquois homeobox 5)
- FOS (Fos proto-oncogene, AP-1 transcription factor subunit)
- BTG2 (BTG anti-proliferation factor 2)
- PVRL1
- AGFG1 (ArfGAP with FG repeats 1)
- EIF5A2 (eukaryotic translation initiation factor 5A2)
- ASPH (aspartate beta-hydroxylase)
- MYLIP (myosin regulatory light chain interacting protein)
- WNK3 (WNK lysine deficient protein kinase 3)
- SEC62 (SEC62 homolog, preprotein translocation factor)
- PLEKHA2 (pleckstrin homology domain containing A2)
- KIT (KIT proto-oncogene, receptor tyrosine kinase)
- NAP1L5 (nucleosome assembly protein 1 like 5)
- C11orf88
- PCMTD1 (protein-L-isoaspartate (D-aspartate) O-methyltransferase domain containing 1)
- MBD2 (methyl-CpG binding domain protein 2)
- DDIT4 (DNA damage inducible transcript 4)
- RUNX2 (RUNX family transcription factor 2)
- LOC106557476 (tubulin alpha-1A chain)
- MYBL1 (MYB proto-oncogene like 1)
- AMMECR1 (AMMECR nuclear protein 1)
- WSB2 (WD repeat and SOCS box containing 2)
- MIDN (midnolin)
- TIPARP (TCDD inducible poly(ADP-ribose) polymerase)
- NSMCE4A (NSE4 homolog A, SMC5-SMC6 complex component)
- ETS1 (ETS proto-oncogene 1, transcription factor)
- EIF3J (eukaryotic translation initiation factor 3 subunit J)
- ATOSA (atos homolog A)
- C11orf87

Score from -0.4 to -0.2 (175):
KIF16B, TFAP2A, SLC17A6, CD4, SKP1, PBX3, NAP1L2, ANKRD52, NRG1, UBL4A, PTS, PHF2, STYX, ZFP36L2, CANX, SNCB, DHX36, GPR12, ZMYM2, RNPS1, DYRK1A, CASZ1, CAND1, PDGFA, MXD1,
TRIB2, CREBZF, ANGPTL2, CCNYL1, BEND4, CPEB3, DKK2, NXPH1, PCDHA8, CPNE8, LHX8, NFATC2, SPATS2L, GPM6A, YTHDC1, PPP6C, E2F2, SLC25A37, ZNF629, NRK, SKOR1, TRPS1, SLC35A3, ZFPM2, KLF7,
SLCO1A2, ADAM22, FAM53B, FMR1, PCDHA3, KPNA1, ITGB8, ECPAS, IPO7, CNOT2, NIPAL4, ZNF385A, CHD7, RBM24, SNX4, CAMKK1, BCL11B, SLITRK5, MSL2, RSBN1L, AXIN2, HIPK1, RNF217, PCDHA11, TRPC3,
PCDHA9, SBK1, FAM199X, KCNK2, PCDHA1, HNRNPH3, CCN1, PIEZO2, PANK3, GBX2, BMF, PTCHD1, NFATC3, ARHGAP42, PCDHA10, C2orf91, LOC119863909, PCDHA12, PLXNC1, CRK, ATXN1, LYSMD1, NNT, PCDHA7, ATP1B1,
TBC1D22B, IL1RAPL1, CABP7, MSL1, VASH1, AP3M1, SH3BP4, EFNB2, TAOK1, RECK, ESR1, KHDRBS2, DMRT3, MIER3, PIK3R1, BAZ2B, ERBB4, VEZF1, MDM4, BBC3, C16orf45, PCDHAC2, FLJ00388, DPP8, NDST3,
LCOR, RAB3B, CHCHD4, ATPAF1, TRPM3, TCF12, TASOR, PCDHA6, SOX10, YWHAG, SOX1, BACH1, ZNF518B, PPAP2B, GTF2E1, ZNF652, LOC478037, CDH2, HNRNPA0, SOCS3, STK26, PCDHA4, BRWD3, RAB1A, FOXN2,
LMX1A, NFYB, RFX3, MEX3A, DGKG, KDSR, PDIK1L, LHFPL2, EMX2, PRRG3, PSMB5, NLK, PNRC2, TAB2, PCDHAC1, RALGAPA1, TCF7L2, H3-3A, ZBTB37, SMNDC1, KBTBD8, ITGA2, GHR, CRKL, SLC16A6

Score weaker than -0.2, or not scored (266):
AAK1, ABCB11, ACSL6, ACVR2B, ADAM11, AEBP2, AGFG2, AGPS, AJAP1, ALG14, ALG6, ANAPC16, ANKHD1, ANKIB1, APPBP2, ARF4, ARID1A, ARID3B, ARNT, ATP11B, ATXN7, AZI2, BCL2L11, BMI1, BRWD1,
C16orf52, C16orf92, C18orf25, CACNB4, CAMK1D, CAPRIN2, CBFB, CBL, CC2D1B, CCDC171, CCDC50, CCDC88A, CCT4, CD2AP, CD47, CDH4, CDK8, CDON, CHD2, CHD8, CHSY1, CMTM4, CNOT6, COMMD3-BMI1, CREB1,
CTCF, CTDSPL2, CTTN, CYP7B1, DBNL, DCAF7, DCX, DGKH, DLG2, DNAJA2, DNAJC14, DNAL1, DYNC1LI2, DZIP1, EIF1, EIF4E3, ELAVL2, ELK4, ELP4, EML6, ERBB3, ETS2, ETV3, FAM110B, FAM120A,
FAM167A, FAT2, FBN2, FBXO28, FGF14, FIGN, FKBP9, FNDC3A, FNDC3B, FOXP1, FOXP2, FRAT2, FRK, FRS2, FRY, GAB1, GALNT18, GATA4, GFPT1, GNAI2, GPBP1, GRM1, GTF2B, HEG1, HIP1,
HIPK2, HIPK3, HMGB3, HOOK3, HOXA7, HOXD11, IGF1, IGF2BP2, IKZF3, INSIG1, INSYN2B, ITGB3, KANSL1, KDM5B, KDR, KIF26A, KLHDC10, KLHL24, KMT2A, KPNA2, KRAS, KSR1, LGALSL, LIFR, LRFN2,
LRRC14, LUC7L3, MAPK10, MAPK6, MARCKS, MARF1, MBD5, MCFD2, MCTS1, MED1, MFN1, MIA3, MLLT6, MLXIP, MPRIP, MTERF1, MTMR2, MYO10, MYT1L, NAA25, NANOS1, NDFIP1, NFAT5, NGRN, NIPBL,
NOP9, NOVA1, NR2C1, NSUN4, NUFIP2, OSBPL3, OXA1L, PACS2, PAFAH1B1, PAK1, PAM, PDE3A, PEG3, PHF12, PITPNM2, PKDCC, PKIA, PLCXD3, PLPPR1, POGZ, POLR3E, PPP1R15B, PPP2R5E, PRR14L, PTBP2,
PTBP3, PTGR3, PTPMT1, PTPN3, PURA, QKI, RAB3GAP2, RANBP10, RANBP2, RBL1, REV3L, RGS17, RIMS3, RIMS4, RND2, RNF4, RNF44, RPH3A, RREB1, RSRC2, RUNX1T1, SEMA6D, SHANK2, SHC3, SHTN1,
SLAIN2, SLC4A4, SLC6A1, SLF2, SMARCA5, SMC1A, SMURF1, SNAP91, SNX29, SOCS1, SOCS5, SOCS7, SOX11, SPATA2, SPPL3, SPRED1, SRCIN1, SRPK2, SRSF2, STOX2, STX1B, SUGT1, SYNCRIP, TBC1D19, TBX15,
TCF3, TCF4, TENT2, TERF2, THBS1, THRB, TIMP2, TIMP3, TLE3, TLK1, TLNRD1, TMEM132B, TMF1, TNRC6C, TOR1AIP1, TP53INP2, TRABD2B, TRAM2, TTBK2, UBE2G1, UBE2J1, UBE2N, UBN2, URI1, USP49,
USP6NL, VGLL3, VGLL4, VTI1A, WASF2, WDR37, WEE1, WRN, XKR4, YOD1, ZBTB39, ZC3H6, ZDHHC17, ZEB2, ZFHX3, ZNF618

microRNA family: miR-221/222 (seed GCUACAU)
Members: cfa-miR-221 AGCUACAUUGUCUGCUGGGUUU; cfa-miR-222 AGCUACAUCUGGCUACUGGGU
